A KEGG organism pathway
Organism: Pseudomonas parafulva (Prokaryotes > Bacteria > other Gammaproteobacteria > Pseudomonas)
Projected from a reference pathway through KEGG orthologs, so not all of it need apply to this organism.

Genes
NJ69_12705: DNA mismatch repair protein MutS [K03555]
mutL (NJ69_21395): DNA mismatch repair protein [K03572]
uvrD (NJ69_19315): DNA-dependent helicase II [K03657; EC 5.6.2.4]
NJ69_17930: ATP-dependent exonuclease [K03657; EC 5.6.2.4]
sbcB (NJ69_13190): exonuclease I [K01141; EC 3.1.11.1]
NJ69_01700: exodeoxyribonuclease [K03601; EC 3.1.11.6]
NJ69_15940: exodeoxyribonuclease VII small subunit [K03602; EC 3.1.11.6]
NJ69_01875: ssDNA exonuclease RecJ [K07462; EC 3.1.-.-]
NJ69_16140: single-stranded DNA-binding protein [K03111]
NJ69_12795: DNA polymerase III subunit alpha [K02337; EC 2.7.7.7]
NJ69_18885: DNA polymerase III subunit beta [K02338; EC 2.7.7.7]
NJ69_04245: DNA polymerase III subunit gamma/tau [K02343; EC 2.7.7.7]
NJ69_15590: DNA polymerase III subunit delta [K02340; EC 2.7.7.7]
NJ69_03780: DNA polymerase III subunit delta' [K02341; EC 2.7.7.7]
NJ69_16805: DNA polymerase III subunit epsilon [K02342; EC 2.7.7.7]
NJ69_09835: DNA polymerase III subunit epsilon [K02342; EC 2.7.7.7]
NJ69_01490: DNA polymerase III subunit chi [K02339; EC 2.7.7.7]
NJ69_04155: NAD-dependent DNA ligase LigA [K01972; EC 6.5.1.2]

This pathway is Mismatch repair - Pseudomonas parafulva.
KEGG pathway ppv03430
Class: Genetic Information Processing > Replication and repair
